Pathway: Mannose type O-glycan biosynthesis - Mesocricetus auratus (golden hamster)
KEGG pathway maua00515
Organism: Mesocricetus auratus (golden hamster) (Eukaryotes > Animals > Mammals > Rodents)
Derived from the reference map by orthology, which does not show that the pathway is active here.
Class: Metabolism > Glycan biosynthesis and metabolism

Biosynthesis of mammalian O-mannosyl glycans is initiated by the transfer of mannose from mannose-P-Dol to serine or threonine residue, followed by extensions with N-acetylglucosamine (GlcNAc) and galactose (Gal) to generate core M1, M2 and M3 glycans. Core M1 and M2 glycans can then be further attached by fucose residues, sialic acid terminals and sulfatded glucuroinc acid terminals. Core M3 glycan is involved in the synthesis of alpha-dystroglycan, a heavily glycosylated protein found in muscle and brain tissues. Core M3 glycan contains a tandem repeat of ribitol 5-phosphate (Rbo5P) and -alpha3-GlcA-beta3-Xyl- repeating structures. Defects of genes encoding core glycans and modified core M3 glycans are associated with various congenital diseases, such as muscular dystrophies caused by reduced O-mannosylation of alpha-dystroglycan in skeletal muscles.

## O-glycan biosynthesis, mannose type (core M3) (module M00872, complete in this genome)
1. Dolichyl phosphate D-mannose + [Protein]-L-serine => (Man)1 (Ser/Thr)1. Dolichyl phosphate D-mannose + [Protein]-L-serine <=> Dolichyl phosphate + G13027 (R07620, EC 2.4.1.109). Catalysed by dolichyl-phosphate-mannose-protein mannosyltransferase: Pomt1 (101828429), Pomt2 (101838166).
2. (Man)1 (Ser/Thr)1 => (GlcNAc)1 (Man)1 (Ser/Thr)1. UDP-N-acetyl-D-glucosamine + G13027 <=> UDP + G13087 (R11407, EC 2.4.1.312). Catalysed by protein O-mannose beta-1,4-N-acetylglucosaminyltransferase: Pomgnt2 (101840846).
3. (GlcNAc)1 (Man)1 (Ser/Thr)1 => O-mannose core M3. G13087 + UDP-N-acetyl-D-galactosamine <=> O-mannose core M3 + UDP (R12292, EC 2.4.1.313). Catalysed by beta-1,3-N-acetylgalactosaminyltransferase 2: B3galnt2 (101830509).
4. O-mannose core M3 => Phospho-core M3. O-mannose core M3 + ATP <=> Phospho-core M3 + ADP (R12293, EC 2.7.1.183). Catalysed by glycoprotein-mannosyl O6-kinase: Pomk (101844716).
5. New starting compound: CTP + D-Ribitol 5-phosphate => CDP-ribitol. CTP + D-Ribitol 5-phosphate <=> Diphosphate + CDP-ribitol (R02921, EC 2.7.7.40). Catalysed by D-ribitol-5-phosphate cytidylyltransferase: Crppa (101827509).
6. CDP-ribitol + Phospho-core M3 => (GalNAc)1 (GlcNAc)1 (Man)1 (Rib-ol)1 (P)2 (Ser/Thr)1. Phospho-core M3 + CDP-ribitol <=> G13093 + CMP (R12294, EC 2.7.8.-). Catalysed by fukutin: Fktn (101839132).
7. (GalNAc)1 (GlcNAc)1 (Man)1 (Rib-ol)1 (P)2 (Ser/Thr)1 => (GalNAc)1 (GlcNAc)1 (Man)1 (Rib-ol)2 (P)3 (Ser/Thr)1. G13093 + CDP-ribitol <=> G13094 + CMP (R12295, EC 2.7.8.-). Catalysed by fukutin-related protein: Fkrp (101824132).
8. (GalNAc)1 (GlcNAc)1 (Man)1 (Rib-ol)2 (P)3 (Ser/Thr)1 => (GalNAc)1 (GlcNAc)1 (Man)1 (Rib-ol)2 (Xyl)1 (P)3 (Ser/Thr)1. UDP-D-xylose + G13094 <=> UDP + G13095 (R12244, EC 2.4.2.61). Catalysed by alpha-dystroglycan beta1,4-xylosyltransferase: Rxylt1 (101841827).
9. (GalNAc)1 (GlcNAc)1 (Man)1 (Rib-ol)2 (Xyl)1 (P)3 (Ser/Thr)1 => (GalNAc)1 (GlcA)1 (GlcNAc)1 (Man)1 (Rib-ol)2 (Xyl)1 (P)3 (Ser/Thr)1. G13095 + UDP-D-glucuronate <=> G13096 + UDP (R12296, EC 2.4.1.-). Catalysed by beta-1,4-glucuronyltransferase 1: B4gat1 (101840053).
10. (GalNAc)1 (GlcA)1 (GlcNAc)1 (Man)1 (Rib-ol)2 (Xyl)1 (P)3 (Ser/Thr)1 => (GalNAc)1 (GlcA)1 (GlcNAc)1 (Man)1 (Rib-ol)2 (Xyl)2 (P)3 (Ser/Thr)1. G13096 + UDP-D-xylose <=> G13097 + UDP (R12297, EC 2.4.2.-). Catalysed by glycosyltransferase-like protein LARGE: Large2 (101836850), Large1 (101842446).
11. (GalNAc)1 (GlcA)1 (GlcNAc)1 (Man)1 (Rib-ol)2 (Xyl)2 (P)3 (Ser/Thr)1 => (GalNAc)1 (GlcA)2 (GlcNAc)1 (Man)1 (Rib-ol)2 (Xyl)2 (P)3 (Ser/Thr)1. G13097 + UDP-D-glucuronate <=> G13098 + UDP (R12298, EC 2.4.1.-). Catalysed by glycosyltransferase-like protein LARGE: Large2, Large1.

## Further reactions
- (Man)1 (Ser/Thr)1 => (GlcNAc)1 (Man)1 (Ser/Thr)1. UDP-N-acetyl-D-glucosamine + G13027 <=> UDP + G13026 (R07619, EC 2.4.1.-). Catalysed by beta-1,2-N-acetylglucosaminyltransferase: Pomgnt1 (101840004).
- (GlcNAc)1 (Man)1 (Ser/Thr)1 => (GlcNAc)2 (Man)1 (Ser/Thr)1. UDP-N-acetyl-D-glucosamine + G13026 <=> UDP + G13028 (R07621, EC 2.4.1.-). Catalysed by mannosyl alpha-1,6-glycoprotein beta-1,6-N-acetyl-glucosaminyltransferase, isozyme B: Mgat5b (101830504).

## Other genes on the map
- B3gat1 (101841818): galactosylgalactosylxylosylprotein 3-beta-glucuronosyltransferase 1 isoform X1 [K00735; EC 2.4.1.135]
- St3gal3 (101829645): CMP-N-acetylneuraminate-beta-1,4-galactoside alpha-2,3-sialyltransferase isoform X1 [K00781; EC 2.4.3.6]
- Fut9 (101829675): 4-galactosyl-N-acetylglucosaminide 3-alpha-L-fucosyltransferase 9 isoform X1 [K03663; EC 2.4.1.152]
- Fut4 (101824211): galactoside alpha-1,3-fucosyltransferase 4 [K07632; EC 2.4.1.-]
- B4galt1 (101824894): beta-1,4-galactosyltransferase 1 [K07966; EC 2.4.1.22, 2.4.1.90, 2.4.1.38, 2.4.1.-]
- B4galt2 (101834502): beta-1,4-galactosyltransferase 2 isoform X1 [K07967; EC 2.4.1.22, 2.4.1.90, 2.4.1.38, 2.4.1.-]
- B4galt3 (101839798): beta-1,4-galactosyltransferase 3 [K07968; EC 2.4.1.90, 2.4.1.38, 2.4.1.-]
- Chst10 (101829087): carbohydrate 3-sulfotransferase 10 [K09674; EC 2.8.2.-]
- B3gat2 (101839467): galactosylgalactosylxylosylprotein 3-beta-glucuronosyltransferase 2 isoform X2 [K10157; EC 2.4.1.135]

## Modules complete in this genome
- O-glycan biosynthesis, mannose type (core M3) (M00872)
